Pathway: Sulfur metabolism - Macrococcus brunensis
KEGG pathway mbru00920
Organism: Macrococcus brunensis (Prokaryotes > Bacteria > Bacilli > Macrococcus)
Derived from the reference map by orthology, which does not show that the pathway is active here.
Class: Metabolism > Energy metabolism

Cysteine biosynthesis, serine => cysteine (module M00021, complete in this genome)
1) L-Serine => O-Acetyl-L-serine. L-Serine + Acetyl-CoA <=> O-Acetyl-L-serine + CoA (R00586, EC 2.3.1.30). Catalysed by serine O-acetyltransferase: cysE (MGG13_10650).
2) O-Acetyl-L-serine + Hydrogen sulfide => L-Cysteine. O-Acetyl-L-serine + Hydrogen sulfide <=> L-Cysteine + Acetate (R00897, EC 2.5.1.47). Catalysed by cysteine synthase: cysK (MGG13_10820).

Further reactions
3'-Phosphoadenylyl sulfate => Adenylyl sulfate. 3'-Phosphoadenylyl sulfate + H2O <=> Adenylyl sulfate + Orthophosphate (R00508, EC 3.1.3.7). Catalysed by bifunctional oligoribonuclease and PAP phosphatase NrnA: MGG13_07880.
L-Homocysteine => Hydrogen sulfide. L-Homocysteine + H2O <=> Hydrogen sulfide + Ammonia + 2-Oxobutanoate (R01283, EC 4.4.1.2). Catalysed by cystathionine gamma-lyase / homocysteine desulfhydrase: MGG13_10090.
Hydrogen sulfide => Polysulfide. n Hydrogen sulfide + n Quinone <=> Polysulfide + n Hydroquinone (R10152, EC 1.8.5.4). Catalysed by sulfide:quinone oxidoreductase: MGG13_00695.
Thiosulfate => Sulfite. Thiosulfate + Cyanide ion <=> Sulfite + Thiocyanate (R01931, EC 2.8.1.1). Catalysed by thiosulfate/3-mercaptopyruvate sulfurtransferase: MGG13_06280.
L-Homoserine => O-Succinyl-L-homoserine. Succinyl-CoA + L-Homoserine <=> CoA + O-Succinyl-L-homoserine (R01777, EC 2.3.1.46). Catalysed by homoserine O-succinyltransferase/O-acetyltransferase: MGG13_01760.

Modules complete in this genome
Cysteine biosynthesis, serine => cysteine (M00021)
